Organism: Marinobacterium lutimaris. Proteins placed by automatic annotation (unreviewed entries).

Sub-pathway: (S)-ureidoglycolate from allantoate (aminidohydrolase route)
Step 1 of 1: allantoicase (EC 3.5.3.4). Genes: alc (SAMN05444390_101621, A0A1H5V4Z6), alc (SAMN05444390_102139, A0A1H6APD4)
  allantoate + H2O = (S)-ureidoglycolate + urea [RHEA:11016]

Not placed at a step:
Member: ureidoglycolate lyase (EC 4.3.2.3). Genes: allA (SAMN05444390_102140, A0A1H6ARB1)
  (S)-ureidoglycolate = urea + glyoxylate [RHEA:11304]

Pathway: (S)-allantoin degradation (nitrogen metabolism) in Marinobacterium lutimaris.
